Protoporphyrin-IX biosynthesis in Xylophilus rhododendri

Class: Porphyrin-containing compound metabolism. Proteins placed by automatic annotation (unreviewed entries).

Sub-pathway: 5-aminolevulinate from L-glutamyl-tRNA(Glu)
Step 1 of 2: glutamyl-tRNA reductase (EC 1.2.1.70). Genes: hemA (GT347_23015, A0A857JA39)
  (S)-4-amino-5-oxopentanoate + tRNA(Glu) + NADP(+) = L-glutamyl-tRNA(Glu) + NADPH + H(+) [RHEA:12344]
Step 2 of 2: glutamate-1-semialdehyde 2,1-aminomutase (EC 5.4.3.8). Genes: hemL (GT347_09915, A0A857J5I8)
  (S)-4-amino-5-oxopentanoate = 5-aminolevulinate [RHEA:14265]

Sub-pathway: coproporphyrinogen-III from 5-aminolevulinate
Step 1 of 4: porphobilinogen synthase (EC 4.2.1.24). Genes: hemB (GT347_14380, A0A857J5S7)
  2 5-aminolevulinate = porphobilinogen + 2 H2O + H(+) [RHEA:24064]
Step 4 of 4: uroporphyrinogen decarboxylase (EC 4.1.1.37). Genes: hemE (GT347_07640, A0A857J2K8)
  uroporphyrinogen III + 4 H(+) = coproporphyrinogen III + 4 CO2 [RHEA:19865]

Sub-pathway: protoporphyrinogen-IX from coproporphyrinogen-III (AdoMet route)
Step 1 of 1: coproporphyrinogen dehydrogenase (EC 1.3.98.3). Genes: hemN (GT347_20685, A0A857JAL3)
  coproporphyrinogen III + 2 S-adenosyl-L-methionine = protoporphyrinogen IX + 2 5'-deoxyadenosine + 2 L-methionine + 2 CO2 [RHEA:15425]

Sub-pathway: protoporphyrinogen-IX from coproporphyrinogen-III (O2 route)
Step 1 of 1: coproporphyrinogen oxidase (EC 1.3.3.3). Genes: hemF (GT347_03400, A0A857J202)
  coproporphyrinogen III + O2 + 2 H(+) = protoporphyrinogen IX + 2 CO2 + 2 H2O [RHEA:18257]

Sub-pathway: protoporphyrin-IX from protoporphyrinogen-IX
Step 1 of 1. Genes: GT347_14385 (A0A857JD46)
  protoporphyrinogen IX + 3 A = protoporphyrin IX + 3 AH2 [RHEA:62000]
